Heparin biosynthesis in Temnothorax curvispinosus

Class: Glycan metabolism. Proteins placed by automatic annotation (unreviewed entries).

Member: heparosan-N-sulfate-glucuronate 5-epimerase (EC 5.1.3.17). Genes: LOC112467114 (A0A6J1R9K7)
  [heparosan-N-sulfate](n) = [heparan-N-sulfate](n) [RHEA:20197]
Other members. Genes: LOC112457620 (A0A6J1Q6M7)
